A KEGG organism pathway
Organism: Candidatus Tokpelaia hoelldoblerii (Prokaryotes > Bacteria > Alphaproteobacteria > Tokpelaia)
Genes are placed on KEGG's reference pathway by orthology. The organism may not use every step.

## Reactions
* Nicotinate D-ribonucleotide <=> Deamino-NAD+. ATP + Nicotinate D-ribonucleotide <=> Diphosphate + Deamino-NAD+ (R03005, EC 2.7.7.18). Catalysed by nicotinate-nucleotide adenylyltransferase: nadD (BHV28_11240).
* Deamino-NAD+ => NAD+. ATP + Deamino-NAD+ + Ammonia <=> AMP + Diphosphate + NAD+ (R00189, EC 6.3.1.5). Catalysed by NAD+ synthase: BHV28_07870.
* Succinate semialdehyde => Succinate. Succinate semialdehyde + NAD+ + H2O <=> Succinate + NADH + H+ (R00713, EC 1.2.1.16). Catalysed by succinate-semialdehyde dehydrogenase / glutarate-semialdehyde dehydrogenase: BHV28_10960.
* Succinate semialdehyde => Succinate. Succinate semialdehyde + NADP+ + H2O <=> Succinate + NADPH + H+ (R00714, EC 1.2.1.16, 1.2.1.79). Catalysed by succinate-semialdehyde dehydrogenase / glutarate-semialdehyde dehydrogenase: BHV28_10960.
* Nicotinate D-ribonucleotide <=> Nicotinate. Nicotinate D-ribonucleotide + Diphosphate + ADP + Orthophosphate <=> Nicotinate + 5-Phospho-alpha-D-ribose 1-diphosphate + ATP + H2O + H+ (R01724, EC 6.3.4.21). Catalysed by nicotinate phosphoribosyltransferase: pncB (BHV28_03410).
* Nicotinate D-ribonucleotide => Nicotinate D-ribonucleoside. Nicotinate D-ribonucleotide + H2O <=> Nicotinate D-ribonucleoside + Orthophosphate (R03346, EC 3.1.3.5). Catalysed by 5'/3'-nucleotidase: surE (BHV28_07130).
* Deamino-NAD+ => Nicotinate D-ribonucleotide. Deamino-NAD+ + H2O <=> AMP + Nicotinate D-ribonucleotide (R03004, EC 3.6.1.9). Catalysed by nucleoside triphosphate diphosphatase: mazG (BHV28_09810).
* Nicotinamide => Nicotinate. Nicotinamide + H2O <=> Nicotinate + Ammonia (R01268, EC 3.5.1.19). Catalysed by nicotinamidase/pyrazinamidase: pncA (BHV28_04190).
* NAD+ => Nicotinamide D-ribonucleotide. NAD+ + H2O <=> AMP + Nicotinamide D-ribonucleotide (R00103, EC 3.6.1.9). Catalysed by nucleoside triphosphate diphosphatase: mazG.
* Nicotinamide D-ribonucleotide <=> NAD+. ATP + Nicotinamide D-ribonucleotide <=> Diphosphate + NAD+ (R00137, EC 2.7.7.18). Catalysed by nicotinate-nucleotide adenylyltransferase: nadD.
* NAD+ => NADP+. ATP + NAD+ <=> ADP + NADP+ (R00104, EC 2.7.1.23). Catalysed by NAD+ kinase: ppnK (BHV28_07900).
* NAD+ => Nicotinamide. NAD+ + Histone N6-acetyl-L-lysine + H2O <=> Nicotinamide + Histone-L-lysine + O-Acetyl-ADP-ribose + H+ (R10633, EC 2.3.1.286). Catalysed by NAD-dependent protein deacetylase/lipoamidase: cobB (BHV28_13440).
* NAD+ => Nicotinamide. NAD+ + Protein N6-acetyl-L-lysine + H2O <=> Nicotinamide + Protein lysine + O-Acetyl-ADP-ribose + H+ (R10634, EC 2.3.1.286). Catalysed by NAD-dependent protein deacetylase/lipoamidase: cobB.
* NAD+ <=> NADP+. NADPH + NAD+ + H+ <=> NADP+ + NADH + H+ (R13176, EC 7.1.1.1). Catalysed by proton-translocating NAD(P)+ transhydrogenase subunit alpha: pntA2 (BHV28_14260), pntA1 (BHV28_14270); proton-translocating NAD(P)+ transhydrogenase subunit beta: pntB (BHV28_14250).
* Nicotinamide D-ribonucleotide => Nicotinate D-ribonucleotide. Nicotinamide D-ribonucleotide + H2O <=> Nicotinate D-ribonucleotide + Ammonia (R02322, EC 3.5.1.42). Catalysed by nicotinamide-nucleotide amidase: cinA (BHV28_07290).
* Nicotinamide D-ribonucleotide => Nicotinamide-beta-riboside. Nicotinamide D-ribonucleotide + H2O <=> Nicotinamide-beta-riboside + Orthophosphate (R02323, EC 3.1.3.5). Catalysed by 5'/3'-nucleotidase: surE.

Name of this pathway: Nicotinate and nicotinamide metabolism - Candidatus Tokpelaia hoelldoblerii
KEGG pathway thd00760
Class: Metabolism > Metabolism of cofactors and vitamins
